Hydrogen sulfide biosynthesis in Verrucosispora sioxanthis

Class: Sulfur metabolism. Proteins placed by automatic annotation (unreviewed entries).

Sub-pathway: sulfite from sulfate
Step 1 of 3: sulfate adenylyltransferase (EC 2.7.7.4). Genes: cysN (ENC19_06195, A0A6M1KU96)
  sulfate + ATP + H(+) = adenosine 5'-phosphosulfate + diphosphate [RHEA:18133]
Step 2 of 3: adenylyl-sulfate kinase (EC 2.7.1.25). Genes: cysC (ENC19_15015, A0A6M1L0Y4)
  adenosine 5'-phosphosulfate + ATP = 3'-phosphoadenylyl sulfate + ADP + H(+) [RHEA:24152]
